D-tagatose 6-phosphate degradation in Clostridium isatidis

Class: Carbohydrate metabolism. Proteins placed by automatic annotation (unreviewed entries).

Sub-pathway: D-glyceraldehyde 3-phosphate and glycerone phosphate from D-tagatose 6-phosphate
Step 1 of 2: tagatose-6-phosphate kinase (EC 2.7.1.144). Genes: BEN51_01900 (A0A343J9S5), BEN51_11890 (A0A343JF24)
  D-tagatofuranose 6-phosphate + ATP = D-tagatofuranose 1,6-bisphosphate + ADP + H(+) [RHEA:12420]

Not placed at a step:
Other members. Genes: BEN51_01910 (A0A343J9S7)
